Pathway: Biotin metabolism - Phragmites australis (common reed)
KEGG pathway paua00780
Organism: Phragmites australis (common reed) (Eukaryotes > Plants > Monocots > Grass family)
Projected from a reference pathway through KEGG orthologs, so not all of it need apply to this organism.
Class: Metabolism > Metabolism of cofactors and vitamins

Biotin (vitamin H or vitamin B7) is the essential cofactor of biotin-dependent carboxylases, such as pyruvate carboxylase and acetyl-CoA carboxylase. Mammals cannot synthesize biotin, while in bacteria, fungi, and plants it is synthesized from pimelate thioester through different pathways. In E. coli and many organisms, pimelate thioester is derived from malonyl-ACP. The pathway starts with the methylation to malonyl-ACP methyl ester, followed by the fatty acid chain elongation cycle to form pimeloyl-ACP methyl ester, which is then demethylated to form pimeloyl-ACP. Pimeloyl-ACP is converted to biotin through the final four steps in the biotin bicyclic ring assembly, which are conserved among biotin-producing organisms. In B. subtilis, biotin is derived from pimeloyl-ACP formed by oxidative cleavage of long-chain acyl-ACPs. Some bacteria synthesize biotin from pimeloyl-CoA derived from pimelate. Biotin is covalently attached to biotin-dependent carboxylase by biotin protein ligase, also known as holocarboxylase synthase in mammals, to form an active holocarboxylase. After degradation of the biotinylated carboxylase into biocytin, it is further degraded by biotinidase to release free biotin, which is recycled in holocarboxylase synthesis. Biotin is catabolized by beta-oxidation of the valeric acid side chain or oxidation of sulfur in the heterocyclic ring.

## Biotin biosynthesis, pimeloyl-ACP/CoA => biotin (module M00123, complete in this genome)
Step 1: Pimeloyl-[acyl-carrier protein] => 8-Amino-7-oxononanoate. Pimeloyl-[acyl-carrier protein] + L-Alanine <=> 8-Amino-7-oxononanoate + Acyl-carrier protein + CO2 (R10124, EC 2.3.1.47). Catalysed by 8-amino-7-oxononanoate synthase: 133902916, 133907968.
Step 2: New starting compound: Pimeloyl-CoA => 8-Amino-7-oxononanoate. Pimeloyl-CoA + L-Alanine <=> 8-Amino-7-oxononanoate + CoA + CO2 (R03210, EC 2.3.1.47). Catalysed by 8-amino-7-oxononanoate synthase: 133902916, 133907968.
Step 3: 8-Amino-7-oxononanoate => 7,8-Diaminononanoate. S-Adenosyl-L-methionine + 8-Amino-7-oxononanoate <=> S-Adenosyl-4-methylthio-2-oxobutanoate + 7,8-Diaminononanoate (R03231, EC 2.6.1.62). Catalysed by bifunctional dethiobiotin synthetase / spermidine---8-amino-7-oxononanoate transaminase: 133899473.
Step 4: 7,8-Diaminononanoate => Dethiobiotin. ATP + 7,8-Diaminononanoate + CO2 <=> ADP + Orthophosphate + Dethiobiotin (R03182, EC 6.3.3.3). Catalysed by bifunctional dethiobiotin synthetase / spermidine---8-amino-7-oxononanoate transaminase: 133899473.
Step 5: Dethiobiotin => Biotin. Dethiobiotin + Sulfur donor + 2 S-Adenosyl-L-methionine + 2 e- + 2 H+ <=> Biotin + 2 L-Methionine + 2 5'-Deoxyadenosine (R01078, EC 2.8.1.6). Catalysed by biotin synthase: 133896509, 133899371.

## Pimeloyl-ACP biosynthesis, BioC-BioH pathway, malonyl-ACP => pimeloyl-ACP (module M00572, partly present)
Step 1: Malonyl-[acyl-carrier protein] => Malonyl-[acp] methyl ester. Reaction R09543. No gene is listed for this step.
Step 2: Malonyl-[acp] methyl ester => 3-Ketoglutaryl-[acp] methyl ester. Malonyl-[acp] methyl ester + Malonyl-[acyl-carrier protein] <=> 3-Ketoglutaryl-[acp] methyl ester + CO2 + Acyl-carrier protein (R10115, EC 2.3.1.179). Catalysed by 3-oxoacyl-[acyl-carrier-protein] synthase II: 133887993, 133890803, 133912656, 133915972, 133918567, 133926422, 133930698.
Step 3: 3-Ketoglutaryl-[acp] methyl ester => 3-Hydroxyglutaryl-[acp] methyl ester. 3-Ketoglutaryl-[acp] methyl ester + NADPH + H+ <=> 3-Hydroxyglutaryl-[acp] methyl ester + NADP+ (R10116, EC 1.1.1.100). Catalysed by 3-oxoacyl-[acyl-carrier protein] reductase: 133888597, 133890915, 133890924, 133891699, 133891894, 133901869, 133904503, 133907450, 133907515, 133917750, 133922112, 133924062.
Step 4: 3-Hydroxyglutaryl-[acp] methyl ester => Enoylglutaryl-[acp] methyl ester. 3-Hydroxyglutaryl-[acp] methyl ester <=> Enoylglutaryl-[acp] methyl ester + H2O (R10117, EC 4.2.1.59). Catalysed by 3-hydroxyacyl-[acyl-carrier-protein] dehydratase: 133884093, 133894969, 133928942.
Step 5: Enoylglutaryl-[acp] methyl ester => Glutaryl-[acp] methyl ester. Enoylglutaryl-[acp] methyl ester + NADPH + H+ <=> Glutaryl-[acp] methyl ester + NADP+ (R10118, EC 1.3.1.10). Catalysed by enoyl-[acyl-carrier protein] reductase I: 133886867, 133900555, 133902185.
Step 6: Glutaryl-[acp] methyl ester => 3-Ketopimeloyl-[acp] methyl ester. Glutaryl-[acp] methyl ester + Malonyl-[acyl-carrier protein] <=> 3-Ketopimeloyl-[acp] methyl ester + CO2 + Acyl-carrier protein (R10119, EC 2.3.1.179). Catalysed by 3-oxoacyl-[acyl-carrier-protein] synthase II: 133887993, 133890803, 133912656, 133915972, 133918567, 133926422, 133930698.
Step 7: 3-Ketopimeloyl-[acp] methyl ester => 3-Hydroxypimeloyl-[acp] methyl ester. 3-Ketopimeloyl-[acp] methyl ester + NADPH + H+ <=> 3-Hydroxypimeloyl-[acp] methyl ester + NADP+ (R10120, EC 1.1.1.100). Catalysed by 3-oxoacyl-[acyl-carrier protein] reductase: 133888597, 133890915, 133890924, 133891699, 133891894, 133901869, 133904503, 133907450, 133907515, 133917750, 133922112, 133924062.
Step 8: 3-Hydroxypimeloyl-[acp] methyl ester => Enoylpimeloyl-[acp] methyl ester. 3-Hydroxypimeloyl-[acp] methyl ester <=> Enoylpimeloyl-[acp] methyl ester + H2O (R10121, EC 4.2.1.59). Catalysed by 3-hydroxyacyl-[acyl-carrier-protein] dehydratase: 133884093, 133894969, 133928942.
Step 9: Enoylpimeloyl-[acp] methyl ester => Pimeloyl-[acyl-carrier protein] methyl ester. Enoylpimeloyl-[acp] methyl ester + NADPH + H+ <=> Pimeloyl-[acyl-carrier protein] methyl ester + NADP+ (R10122, EC 1.3.1.10). Catalysed by enoyl-[acyl-carrier protein] reductase I: 133886867, 133900555, 133902185.
Step 10: Pimeloyl-[acyl-carrier protein] methyl ester => Pimeloyl-[acyl-carrier protein]. Reaction R09725. No gene is listed for this step.

## Further reactions
- 8-Amino-7-(carboxyamino)nonanoate => Dethiobiotin. 8-Amino-7-(carboxyamino)nonanoate + ATP <=> Dethiobiotin + ADP + Orthophosphate (R12934, EC 6.3.3.3). Catalysed by bifunctional dethiobiotin synthetase / spermidine---8-amino-7-oxononanoate transaminase: 133899473.
- 8-Amino-7-oxononanoate => 7,8-Diaminononanoate. Spermidine + 8-Amino-7-oxononanoate <=> N-(3-Aminopropyl)-4-aminobutanal + 7,8-Diaminononanoate (R13517, EC 2.6.1.127). Catalysed by bifunctional dethiobiotin synthetase / spermidine---8-amino-7-oxononanoate transaminase: 133899473.
- Biotin => Biotinyl-5'-AMP. ATP + Biotin <=> Diphosphate + Biotinyl-5'-AMP (R01074, EC 6.3.4.10, 6.3.4.11, 6.3.4.15, 6.3.4.9). Catalysed by biotin---protein ligase: 133922620.
- Biotinyl-5'-AMP => Holo-[carboxylase]. Biotinyl-5'-AMP + Apo-[carboxylase] <=> AMP + Holo-[carboxylase] (R05145, EC 6.3.4.10, 6.3.4.11, 6.3.4.15, 6.3.4.9). Catalysed by biotin---protein ligase: 133922620.

## Modules complete in this genome
- Biotin biosynthesis, pimeloyl-ACP/CoA => biotin (M00123)
